Nucleotide metabolism > purines > ribonucleotide (RN) anabolism > succino-aminoimidazole-carboximide RN synthetase (PUR7)
Cucumis sativus, MapMan bin assignment (MapMan store resource 536)

Identifier: 6.1.1.7
Parent bin: Nucleotide metabolism > purines > ribonucleotide (RN) anabolism

Genes assigned to this bin (1):
- csav3_2g030020
